Vesicle trafficking > endocytic trafficking > ESCRT-mediated sorting > ESCRT-II complex > component VPS25
Tarenaya hassleriana, MapMan bin assignment (PLAZA 5.0)

Identifier: 22.4.1.2.2
Parent bin: Vesicle trafficking > endocytic trafficking > ESCRT-mediated sorting > ESCRT-II complex

Genes assigned to this bin (2):
- THA.LOC104798450
- THA.LOC104806177
